Glycerolipid metabolism in Staphylococcus saccharolyticus
Subsystem of 33028.46 (emmamglass/ProbioticsAndWomensHealth), a genome-scale metabolic model of Staphylococcus saccharolyticus. It holds 10 reactions and 28 genes.
The model file names no subsystems; reactions are grouped by the subsystem or pathway that their identifiers have in BiGG, VMH, KEGG or MetaCyc, so a group may be only a fragment of its pathway.
Identifiers like seps:DP17_1416 are KEGG genes, often of other species, which seem to stand in for this genome's matching genes.

1. Triacylglycerol acylhydrolase (rxn15315_c), EC 3.1.1.3
   Triglyceride + H2O <=> 1,2-Diacyl-sn-glycerol + Fatty acid + H+  (cytosol)
   Genes: seps:DP17_1416 or scoh:BZ166_03525 or sepp:SEB_00116 or scar:DWB96_00890 or ser:SERP2336 or sep:SE0281 or sep:SE2403 or upa:UPA3_0021

2. D-Glyceraldehyde:Nad+ Oxidoreductase (rxn32139_c), EC 1.2.1.3
   H2O + NAD + D-Glyceraldehyde => NADH + 2 H+ + Glycerate  (cytosol)
   Genes: scar:DWB96_04715 or scap:AYP1020_1196 or sep:SE1603 or sld:T261_0279 or ser:SERP1729 or ser:SERP2084

3. Diacylglycerol Acylhydrolase (rxn15536_c), EC 3.1.1.3, 3.1.1.79
   1,2-Diacyl-sn-glycerol + H2O <=> Carboxylic acid + Glyceride + H+  (cytosol)
   Genes: seps:DP17_1416 or scoh:BZ166_03525 or sepp:SEB_00116 or scar:DWB96_00890 or ser:SERP2336 or sep:SE0281 or sep:SE2403 or upa:UPA3_0021

4. Monoacylglycerol Acylhydrolase (rxn15667_c), EC 3.1.1.23, 3.1.1.79
   H2O + Glyceride <=> Carboxylic acid + H+ + Glycerol  (cytosol)
   Genes: thb:N186_08475 or swa:A284_01020 or dmt:DESME_01210 or sdo:SD1155_03255 or dat:HRM2_06410 or snl:BJD96_10735

5. Glycerol:Nad+ 2-Oxidoreductase (rxn00762_c), EC 1.1.1.6
   NAD + Glycerol <=> NADH + H+ + Glycerone  (cytosol)
   Genes: seps:DP17_1234

6. ATP:glycerol 3-phosphotransferase (rxn00615_c), EC 2.7.1.30
   ATP + Glycerol <=> ADP + H+ + Glycerol-3-phosphate  (cytosol)
   Genes: scap:AYP1020_0609

7. Phosphatidylglycerol:Membrane-Derived-Oligosaccharide-D-Glucose Glycerophosphotransferase (rxn06850_c), EC 2.7.8.20
   Diglucosyl-diacylglycerol + Phosphatidylglycerol <=> Glycerophosphoglycoglycerolipid + 1,2-Diacyl-sn-glycerol  (cytosol)
   Genes: orn:DV701_17895 or scap:AYP1020_0087

8. UDPglucose:1,2-diacylglycerol 3-D-glucosyltransferase (rxn06219_c), EC 2.4.1.157, 2.4.1.336
   UDP-glucose + 1,2-Diacyl-sn-glycerol <=> Glcbeta1->3acyl2Gro + UDP  (cytosol)
   Genes: scar:DWB96_09565

9. Diglucosyl diacylglycerol synthase (rxn06671_c), EC 2.4.1.-, 2.4.1.315
   Glcbeta1->3acyl2Gro + UDP-glucose <=> Diglucosyl-diacylglycerol + UDP  (cytosol)
   Genes: scar:DWB96_09565

10. ATP:1,2-diacylglycerol 3-phosphotransferase (rxn06139_c), EC 2.7.1.107
   ATP + 1,2-Diacyl-sn-glycerol <=> 1,2-diacyl-sn-glycerol 3-phosphate + ADP + H+  (cytosol)
   Genes: apr:Apre_0330 or seps:DP17_527 or pof:GS400_01525

Genes: seps:DP17_1416, scoh:BZ166_03525, sepp:SEB_00116, scar:DWB96_00890, ser:SERP2336, sep:SE0281, sep:SE2403, upa:UPA3_0021, orn:DV701_17895, scap:AYP1020_0087, thb:N186_08475, swa:A284_01020, dmt:DESME_01210, sdo:SD1155_03255, dat:HRM2_06410, snl:BJD96_10735, scar:DWB96_09565, scar:DWB96_04715, scap:AYP1020_1196, sep:SE1603, sld:T261_0279, ser:SERP1729, ser:SERP2084, apr:Apre_0330, seps:DP17_527, pof:GS400_01525, seps:DP17_1234, scap:AYP1020_0609